Ubiquinone and other terpenoid-quinone biosynthesis - Candidozyma auris
KEGG pathway caur00130
Organism: Candidozyma auris (Eukaryotes > Fungi > Ascomycetes > Pichiomycetes)
Projected from a reference pathway through KEGG orthologs, so not all of it need apply to this organism.
Class: Metabolism > Metabolism of cofactors and vitamins

## Ubiquinone biosynthesis, eukaryotes, 4-hydroxybenzoate + polyprenyl-PP => ubiquinone (module M00128, complete in this genome)
1. 4-Hydroxybenzoate + all-trans-Polyprenyl diphosphate => 4-Hydroxy-3-polyprenylbenzoate. all-trans-Polyprenyl diphosphate + 4-Hydroxybenzoate <=> 4-Hydroxy-3-polyprenylbenzoate + Diphosphate (R05000, EC 2.5.1.39). Catalysed by 4-hydroxybenzoate polyprenyltransferase: CJI96_0005149.
2. 4-Hydroxy-3-polyprenylbenzoate => 3,4-Dihydroxy-5-polyprenylbenzoate. 4-Hydroxy-3-polyprenylbenzoate + 2 Reduced [2Fe-2S] ferredoxin + Oxygen + 2 H+ <=> 3,4-Dihydroxy-5-polyprenylbenzoate + 2 Oxidized [2Fe-2S] ferredoxin + H2O (R08770, EC 1.14.15.45). Catalysed by 4-hydroxy-3-polyprenylbenzoate 5-hydroxylase / 2-methoxy-6-polyprenylphenol 4-hydroxylase: CJI96_0003124.
3. 3,4-Dihydroxy-5-polyprenylbenzoate => 3-Methoxy-4-hydroxy-5-polyprenylbenzoate. 3,4-Dihydroxy-5-polyprenylbenzoate + S-Adenosyl-L-methionine <=> 3-Methoxy-4-hydroxy-5-polyprenylbenzoate + S-Adenosyl-L-homocysteine (R08771, EC 2.1.1.114). Catalysed by polyprenyldihydroxybenzoate methyltransferase / 3-demethylubiquinol 3-O-methyltransferase: CJI96_0004154.
4. 3-Methoxy-4-hydroxy-5-polyprenylbenzoate => 2-Polyprenyl-6-methoxyphenol. 3-Methoxy-4-hydroxy-5-polyprenylbenzoate <=> 2-Polyprenyl-6-methoxyphenol + CO2 (R08772, EC 4.1.1.130). Catalysed by 4-hydroxy-3-methoxy-5-polyprenylbenzoate decarboxylase: CJI96_0003476.
5. 2-Polyprenyl-6-methoxyphenol => 2-Methoxy-6-all-trans-polyprenyl-1,4-benzoquinol. 2-Polyprenyl-6-methoxyphenol + 2 Reduced [2Fe-2S] ferredoxin + Oxygen + 2 H+ <=> 2-Methoxy-6-all-trans-polyprenyl-1,4-benzoquinol + 2 Oxidized [2Fe-2S] ferredoxin + H2O (R13426, EC 1.14.15.46). Catalysed by 4-hydroxy-3-polyprenylbenzoate 5-hydroxylase / 2-methoxy-6-polyprenylphenol 4-hydroxylase: CJI96_0003124.
6. 2-Methoxy-6-all-trans-polyprenyl-1,4-benzoquinol => 5-Methoxy-2-methyl-3-(all-trans-polyprenyl)benzene-1,4-diol. S-Adenosyl-L-methionine + 2-Methoxy-6-all-trans-polyprenyl-1,4-benzoquinol <=> S-Adenosyl-L-homocysteine + 5-Methoxy-2-methyl-3-(all-trans-polyprenyl)benzene-1,4-diol (R09737, EC 2.1.1.201). Catalysed by 2-methoxy-6-polyprenyl-1,4-benzoquinol methylase: CJI96_0002164.
7. 5-Methoxy-2-methyl-3-(all-trans-polyprenyl)benzene-1,4-diol <=> 2-Polyprenyl-3-methyl-6-methoxy-1,4-benzoquinone. Reaction R13456. No gene is listed for this step.
8. 2-Polyprenyl-3-methyl-6-methoxy-1,4-benzoquinone => 2-Polyprenyl-3-methyl-5-hydroxy-6-methoxy-1,4-benzoquinone. 2-Polyprenyl-3-methyl-6-methoxy-1,4-benzoquinone + NADH + Oxygen <=> 2-Polyprenyl-3-methyl-5-hydroxy-6-methoxy-1,4-benzoquinone + NAD+ + H2O (R13408, EC 1.14.13.253). Catalysed by 3-demethoxyubiquinone 3-hydroxylase (NADH): CJI96_0002737.
9. 2-Polyprenyl-3-methyl-5-hydroxy-6-methoxy-1,4-benzoquinone <=> Ubiquinone. 2-Polyprenyl-3-methyl-5-hydroxy-6-methoxy-1,4-benzoquinone + S-Adenosyl-L-methionine <=> Ubiquinone + S-Adenosyl-L-homocysteine (R08781, EC 2.1.1.64). Catalysed by polyprenyldihydroxybenzoate methyltransferase / 3-demethylubiquinol 3-O-methyltransferase: CJI96_0004154.

## Further reactions
* Phylloquinone => Phylloquinol. Phylloquinone + NADH + H+ <=> Phylloquinol + NAD+ (R03816, EC 1.6.5.2). Catalysed by NAD(P)H dehydrogenase (quinone): CJI96_0004314, CJI96_0004315, CJI96_0004316.
* Menaquinone => Menaquinol. Menaquinone + H+ + NADH <=> Menaquinol + NAD+ (R02964, EC 1.6.5.2). Catalysed by NAD(P)H dehydrogenase (quinone): CJI96_0004314, CJI96_0004315, CJI96_0004316.
* L-Tyrosine => 3-(4-Hydroxyphenyl)pyruvate. L-Tyrosine + 2-Oxoglutarate <=> 3-(4-Hydroxyphenyl)pyruvate + L-Glutamate (R00734, EC 2.6.1.5, 2.6.1.57). Catalysed by aromatic amino acid aminotransferase I / 2-aminoadipate transaminase: CJI96_0000113.
* 3-(4-Hydroxyphenyl)pyruvate => Homogentisate. 3-(4-Hydroxyphenyl)pyruvate + Oxygen <=> Homogentisate + CO2 (R02521, EC 1.13.11.27). Catalysed by 4-hydroxyphenylpyruvate dioxygenase: CJI96_0004714.
* 2-Hexaprenyl-3-methyl-5-hydroxy-6-methoxy-1,4-benzoquinone => Ubiquinone. 2-Hexaprenyl-3-methyl-5-hydroxy-6-methoxy-1,4-benzoquinone + S-Adenosyl-L-methionine <=> Ubiquinone-6 + S-Adenosyl-L-homocysteine (R02175, EC 2.1.1.64). Catalysed by polyprenyldihydroxybenzoate methyltransferase / 3-demethylubiquinol 3-O-methyltransferase: CJI96_0004154.
* S-Adenosyl-L-methionine + 3-Demethylubiquinone-9 <=> S-Adenosyl-L-homocysteine + Ubiquinone-9 (R07235, EC 2.1.1.64). Catalysed by polyprenyldihydroxybenzoate methyltransferase / 3-demethylubiquinol 3-O-methyltransferase: CJI96_0004154.
* 2-Polyprenyl-6-methoxyphenol + Oxygen <=> 2-Polyprenyl-6-methoxy-1,4-benzoquinone + H2O (R08773, EC 1.14.13.-). Catalysed by 4-hydroxy-3-polyprenylbenzoate 5-hydroxylase / 2-methoxy-6-polyprenylphenol 4-hydroxylase: CJI96_0003124.
* 2-Polyprenyl-6-methoxy-1,4-benzoquinone + S-Adenosyl-L-methionine <=> 2-Polyprenyl-3-methyl-6-methoxy-1,4-benzoquinone + S-Adenosyl-L-homocysteine (R08774). Catalysed by 2-methoxy-6-polyprenyl-1,4-benzoquinol methylase: CJI96_0002164.

## Modules complete in this genome
* Ubiquinone biosynthesis, eukaryotes, 4-hydroxybenzoate + polyprenyl-PP => ubiquinone (M00128)
